7,8-dihydroneopterin triphosphate biosynthesis in Trinickia dinghuensis

Class: Cofactor biosynthesis. Proteins placed by automatic annotation (unreviewed entries).

Sub-pathway: 7,8-dihydroneopterin triphosphate from GTP
Step 1 of 1: GTP cyclohydrolase I (EC 3.5.4.16). Genes: folE2 (DWV00_12025, A0A3D8K139), folE (DWV00_03405, A0A3D8K7C5)
  GTP + H2O = 7,8-dihydroneopterin 3'-triphosphate + formate + H(+) [RHEA:17473]
